Selenocysteinyl-tRNA(Sec) biosynthesis in Cellulomonas aerilata

Class: Aminoacyl-tRNA biosynthesis. Proteins placed by automatic annotation (unreviewed entries).

Sub-pathway: L-seryl-tRNA(Sec) from L-serine and tRNA(Sec)
Step 1 of 1: serine--tRNA ligase (EC 6.1.1.11). Genes: serS (CAE01nite_00740, A0A512D799)
  tRNA(Sec) + L-serine + ATP = L-seryl-tRNA(Sec) + AMP + diphosphate + H(+) [RHEA:42580]
  tRNA(Ser) + L-serine + ATP = L-seryl-tRNA(Ser) + AMP + diphosphate + H(+) [RHEA:12292]

Sub-pathway: selenocysteinyl-tRNA(Sec) from L-seryl-tRNA(Sec) (bacterial route)
Step 1 of 1: L-seryl-tRNA(Sec) selenium transferase (EC 2.9.1.1). Genes: selA (CAE01nite_18660, A0A512DCD4)
  L-seryl-tRNA(Sec) + selenophosphate + H(+) = L-selenocysteinyl-tRNA(Sec) + phosphate [RHEA:22728]
